Aromatic Compounds Degradation, B Ketoadipate pathway in Algoriella xinjiangensis XJ109
Subsystem of EMBL GEMs Algoriella xinjiangensis XJ109, a genome-scale metabolic model of Algoriella xinjiangensis XJ109. It holds 6 reactions and 8 genes.
The model file names no subsystems; reactions are grouped by the subsystem or pathway that their identifiers have in BiGG, VMH, KEGG or MetaCyc, so a group may be only a fragment of its pathway.

1. Benzoate 1,2-dioxygenase (BZ12DOX), EC 1.14.12.10
   H+ + Nicotinamide adenine dinucleotide - reduced + O2 + Benzoate -> Nicotinamide adenine dinucleotide + Cis-1,2-Dihydroxycyclohexa-3,5-diene-1-carboxylate  (cytosol)
   Genes: (WP_092908758.1 and WP_092908759.1) or (WP_092908757.1 and WP_092908758.1 and WP_092908759.1)

2. 1,2-dihydrodihydroxybenzoate dehydrogenase (BZDIOLDH), EC 1.3.1.25
   Nicotinamide adenine dinucleotide + Cis-1,2-Dihydroxycyclohexa-3,5-diene-1-carboxylate -> CO2 + Nicotinamide adenine dinucleotide - reduced + Catechol  (cytosol)
   Genes: WP_092908760.1

3. Catechol 1,2-dioxygenase; (CATDOX), EC 1.13.11.1
   O2 + Catechol -> 2 H+ + Cis,cis-Muconate  (cytosol)
   Genes: WP_092908861.1

4. Muconate cycloisomerase (MUCCYCI), EC 5.5.1.1
   H+ + Cis,cis-Muconate <-> Mucolactone  (cytosol)
   Genes: WP_092908755.1

5. Mucolactone isomerase (MUCLI), EC 5.3.3.4
   Mucolactone <-> 5-Oxo-4,5-dihydrofuran-2-acetate  (cytosol)
   Genes: WP_092908756.1

6. 3-oxoadipate enol-lactone hydrolase (OXOAEL), EC 3.1.1.24
   H2O + 5-Oxo-4,5-dihydrofuran-2-acetate -> H+ + 3-Oxoadipate  (cytosol)
   Genes: WP_092908761.1